L-arabinan degradation in Metarhizium anisopliae BRIP 53293

Class: Glycan metabolism. Proteins placed by automatic annotation (unreviewed entries).

Other members. Genes: H634G_07615 (A0A0D9NSS2)
